Cofactor and Prosthetic Group Biosynthesis in synthetic bacterium JCVI-Syn3A
Subsystem of mmsyn_V5_bmb_sw_exnh3_16 (SystemsBioinformatics/ecmtool), a genome-scale metabolic model of synthetic bacterium JCVI-Syn3A. It holds 4 reactions and 3 genes.
The model file names no subsystems; reactions are grouped by the subsystem or pathway that their identifiers have in BiGG, VMH, KEGG or MetaCyc, so a group may be only a fragment of its pathway.

reaction | equation | compartment | EC | gene rule | PMID
Glutamyl-tRNA synthetase | ATP + L-Glutamate + tRNA(Glu) -> AMP + L-Glutamyl-tRNA(Glu) + Diphosphate | cytosol | 6.1.1, 6.1.1.17, 6.1.1.24 | MMSYN1_0126 | -
NAD kinase | ATP + NAD+ -> ADP + H+ + NADP+ | cytosol | 2.7.1.23 | MMSYN1_0259 | -
Riboflavin kinase | ATP + Riboflavin -> ADP + FMN + H+ | cytosol | 2.7.1.26 | MMSYN1_0291 | -
FMN adenylyltransferase | ATP + FMN + H+ -> FAD + Diphosphate | cytosol | 2.7.7.2 | MMSYN1_0291 | -